A KEGG organism pathway
Organism: Alloyangia pacifica (Prokaryotes > Bacteria > Alphaproteobacteria > Alloyangia)
The steps and any description are KEGG's general ones. This genome's genes are matched to them by orthology.
Only part of this genome's gene assignments is listed here.

## Reactions
- L-Tyrosine <=> 3-(4-Hydroxyphenyl)pyruvate. L-Tyrosine + 2-Oxoglutarate <=> 3-(4-Hydroxyphenyl)pyruvate + L-Glutamate (R00734, EC 2.6.1.1, 2.6.1.9). Catalysed by aspartate aminotransferase: CEW88_15195; aspartate aminotransferase: CEW88_14530; histidinol-phosphate aminotransferase: CEW88_01135, CEW88_09905.
- Prephenate => 3-(4-Hydroxyphenyl)pyruvate. Prephenate + NAD+ <=> 3-(4-Hydroxyphenyl)pyruvate + CO2 + NADH + H+ (R01728, EC 1.3.1.12). Catalysed by cyclohexadieny/prephenate dehydrogenase: CEW88_01130.

This pathway is Novobiocin biosynthesis - Alloyangia pacifica.
KEGG pathway ypac00401
Class: Metabolism > Biosynthesis of other secondary metabolites
